DUMP biosynthesis in Microbacterium enclense

Class: Pyrimidine metabolism. Proteins placed by automatic annotation (unreviewed entries).

Sub-pathway: dUMP from dCTP
Step 1 of 1: dCTP deaminase (dUMP-forming) (EC 3.5.4.30). Genes: dcd (SAMN05216418_1536, A0A1G6IIX6)
  dCTP + 2 H2O = dUMP + NH4(+) + diphosphate [RHEA:19205]

Sub-pathway: dUMP from dCTP (dUTP route)
Step 2 of 2: dUTP diphosphatase (EC 3.6.1.23). Genes: dut (SAMN05216418_3049, A0A1G6PMI8)
  dUTP + H2O = dUMP + diphosphate + H(+) [RHEA:10248]
